Methionine Metabolism in Rhodothermus marinus DSM 4252
Subsystem of EMBL GEMs Rhodothermus marinus DSM 4252, a genome-scale metabolic model of Rhodothermus marinus DSM 4252. It holds 19 reactions and 13 genes.
The model file names no subsystems; reactions are grouped by the subsystem or pathway that their identifiers have in BiGG, VMH, KEGG or MetaCyc, so a group may be only a fragment of its pathway.

1. Homoserine O trans acetylase (HSERTA), EC 2.3.1.31
   Acetyl-CoA + L-Homoserine <-> CoA + O Acetyl L homoserine  (cytosol)
   Genes: WP_012843435.1 or WP_012843436.1

2. O acetylhomoserine  thiol  lyase (AHSERL2), EC 2.5.1.49
   Hydrogen sulfide + O Acetyl L homoserine -> Acetate + H+ + L-Homocysteine  (cytosol)
   Genes: WP_012843435.1 or WP_012844164.1 or WP_012844828.1

3. Adenosylhomocysteinase (AHCi), EC 3.3.1.1
   S-Adenosyl-L-homocysteine + H2O <-> Adenosine + L-Homocysteine  (cytosol)
   Genes: WP_012845168.1

4. Methionine synthase (METS), EC 2.1.1.13
   5-Methyltetrahydrofolate + L-Homocysteine -> H+ + L-Methionine + 5,6,7,8-Tetrahydrofolate  (cytosol)
   Genes: WP_012842941.1 or WP_012844921.1

5. Methionine adenosyltransferase (METAT), EC 2.5.1.6
   ATP + H2O + L-Methionine -> S-Adenosyl-L-methionine + Phosphate + Diphosphate  (cytosol)
   Genes: WP_012845170.1

6. Cytosine 5 methyltransferase (CYTOM), EC 2.1.1.37
   S-Adenosyl-L-methionine + Cytosine <-> S-Adenosyl-L-homocysteine + H+ + 5-Methylcytosine  (cytosol)

7. Methionine g lyase (METGL), EC 4.4.1.11
   H2O + L-Methionine -> 2-Oxobutanoate + Ammonium + Methanethiol  (cytosol)
   Genes: WP_012843679.1

8. Methionine oxidation (spontaneous) (METOX1s)
   Hydrogen peroxide + L-Methionine -> H2O + L-Methionine Sulfoxide  (cytosol)
   Genes: none (spontaneous)

9. L-methionine-S-oxide reductase (METSOXR1), EC 1.8.4.14
   L-Methionine Sulfoxide + Reduced thioredoxin -> H2O + L-Methionine + Oxidized thioredoxin  (cytosol)
   Genes: WP_012845216.1

10. Methionine oxidation 2 (spontaneous) (METOX2s)
   Hydrogen peroxide + L-Methionine -> H2O + L-methionine-R-sulfoxide  (cytosol)
   Genes: none (spontaneous)

11. L-methionine-R-sulfoxide reductase (METSOXR2), EC 1.8.4.14
   L-methionine-R-sulfoxide + Reduced thioredoxin -> H2O + L-Methionine + Oxidized thioredoxin  (cytosol)
   Genes: WP_012845216.1 or (WP_012842698.1 and WP_012843924.1) or (WP_012842783.1 and WP_012843924.1)

12. METS (METS_1), EC 2.1.1.13
   5-Methyltetrahydrofolate + L-Homocysteine -> L-Methionine + 5,6,7,8-Tetrahydrofolate  (cytosol)
   Genes: WP_012842941.1 or WP_012844921.1

13. Metb1 (METB1), EC 2.5.1.48
   L-Cysteine + O Acetyl L homoserine -> Acetate + L-Cystathionine + H+  (cytosol)
   Genes: WP_012844164.1

14. Cystathionine g lyase (CYSTGL), EC 4.4.1.1
   L-Cystathionine + H2O -> 2-Oxobutanoate + L-Cysteine + Ammonium  (cytosol)
   Genes: WP_012844164.1

15. O-succinylhomoserine lyase (L-cysteine) (SHSL1), EC 2.5.1.48
   L-Cysteine + O-Succinyl-L-homoserine -> L-Cystathionine + H+ + Succinate  (cytosol)
   Genes: WP_012843435.1 or WP_012844164.1

16. Cystathionine b-lyase (CYSTL), EC 4.4.1.8
   L-Cystathionine + H2O -> L-Homocysteine + Ammonium + Pyruvate  (cytosol)
   Genes: WP_012844164.1 or WP_012844828.1

17. Homoserine O-succinyltransferase (HSST), EC 2.3.1.46
   L-Homoserine + Succinyl-CoA -> CoA + O-Succinyl-L-homoserine  (cytosol)

18. O-succinylhomoserine lyase (H2S) (SHSL2r), EC 2.5.1.48
   Hydrogen sulfide + O-Succinyl-L-homoserine -> H+ + L-Homocysteine + Succinate  (cytosol)
   Genes: WP_012843435.1 or WP_012844164.1

19. O succinylhomoserine lyase  elimination   reversible (SHSL4r), EC 4.2.99.9
   H2O + O-Succinyl-L-homoserine -> 2-Oxobutanoate + H+ + Ammonium + Succinate  (cytosol)
   Genes: WP_012844164.1